A KEGG organism pathway
Organism: Xanthomonas euroxanthea (Prokaryotes > Bacteria > other Gammaproteobacteria > Xanthomonas)
Derived from the reference map by orthology, which does not show that the pathway is active here.
Only part of this genome's gene assignments is listed here.

[Reactions]
  Palmitoyl-CoA => Hexadecanoic acid. Palmitoyl-CoA + H2O <=> CoA + Hexadecanoic acid (R01274, EC 3.1.2.2, 3.1.2.20, 3.1.2.-). Catalysed by acyl-CoA thioesterase I: XSP_000838; acyl-CoA thioesterase II: tesB (XSP_001267).
  Stearoyl-CoA => Oleoyl-CoA. Stearoyl-CoA + 2 Ferrocytochrome b5 + Oxygen + 2 H+ <=> Oleoyl-CoA + 2 Ferricytochrome b5 + 2 H2O (R02222, EC 1.14.19.1). Catalysed by stearoyl-CoA desaturase (Delta-9 desaturase): XSP_000182, XSP_001413.
  Links Stearoyl-CoA and Oleoyl-CoA. Stearoyl-CoA + NADPH + H+ + Oxygen <=> Oleoyl-CoA + NADP+ + 2 H2O (R12048, EC 1.14.19.-). Catalysed by NADPH-dependent stearoyl-CoA 9-desaturase: XSP_003736.
  Palmitoyl-CoA => Palmitoleoyl-CoA. Palmitoyl-CoA + 2 Ferrocytochrome b5 + Oxygen + 2 H+ <=> Palmitoleoyl-CoA + 2 Ferricytochrome b5 + 2 H2O (R12173, EC 1.14.19.1). Catalysed by stearoyl-CoA desaturase (Delta-9 desaturase): XSP_000182, XSP_001413.

Name of this pathway: Biosynthesis of unsaturated fatty acids - Xanthomonas euroxanthea
KEGG pathway xeu01040
Class: Metabolism > Lipid metabolism
